Organism: Oceanipulchritudo coccoides. Proteins placed by automatic annotation (unreviewed entries).

Sub-pathway: FAD from FMN
Step 1 of 1: FAD synthase (EC 2.7.7.2); riboflavin kinase (EC 2.7.1.26). Genes: ribF (G0Q06_01755, A0A6B2LYQ6)
  FMN + ATP + H(+) = FAD + diphosphate [RHEA:17237]
  riboflavin + ATP = FMN + ADP + H(+) [RHEA:14357]

Pathway: FAD biosynthesis (cofactor biosynthesis) in Oceanipulchritudo coccoides.
